Two-component system - Alistipes shahii
KEGG pathway ash02020
Organism: Alistipes shahii (Prokaryotes > Bacteria > Bacteroidota > Alistipes)
The steps and any description are KEGG's general ones. This genome's genes are matched to them by orthology.
Class: Environmental Information Processing > Signal transduction

## Interactions and regulation (reference wiring, genes placed by orthology)
  Key: -> activation, -| inhibition, => induced expression, =| repressed expression, --- binding, -+- dissociation, ..> indirect effect, -/- lost interaction, ... state change.
  Orthophosphate is linked to AL1_20090 [phoR] (relation type not given)
  AL1_20090 [phoR] -> AL1_10370 [phoB1]/AL1_14150 [phoB1] (phosphorylation)
  D-Glucose 6-phosphate is linked to AL1_07880 [uhpC] group (AL1_07880 [uhpC], AL1_08030 [uhpC], AL1_15710 [uhpC], AL1_30980 [uhpC]) (relation type not given)
  Potassium cation -> AL1_06430 [kdpD]
  Oxygen is linked to AL1_17460 [nreB] (relation type not given)

## Genes
  AL1_20090: His Kinase A (phosphoacceptor) domain./Histidine kinase-, DNA gyrase B-, and HSP90-like ATPase. [K07636; EC 2.7.13.3]
  AL1_10370: Response regulators consisting of a CheY-like receiver domain and a winged-helix DNA-binding domain [K07658]
  AL1_14150: Response regulators consisting of a CheY-like receiver domain and a winged-helix DNA-binding domain [K07658]
  AL1_25390: periplasmic serine protease, Do/DeqQ family [K04771; EC 3.4.21.107]
  AL1_06430: Universal stress protein family./Osmosensitive K+ channel His kinase sensor domain. [K07646; EC 2.7.13.3]
  AL1_06390: K+-transporting ATPase, KdpA [K01546]
  AL1_06400: K+-transporting ATPase, B subunit [K01547; EC 7.2.2.6]
  AL1_06410: K+-transporting ATPase, C subunit [K01548]
  AL1_07880: Sugar phosphate permease [K07783]
  AL1_08030: Sugar phosphate permease [K07783]
  AL1_15710: Sugar phosphate permease [K07783]
  AL1_30980: Sugar phosphate permease [K07783]
  AL1_17460: Signal transduction histidine kinase [K07683; EC 2.7.13.3]
  AL1_29910: L-glutamine synthetase [K01915; EC 6.3.1.2]
  AL1_15680: Response regulator containing CheY-like receiver, AAA-type ATPase, and DNA-binding domains [K07713]
  AL1_31310: Response regulator containing CheY-like receiver, AAA-type ATPase, and DNA-binding domains [K07713]
  AL1_06440: PAS/PAC sensor signal transduction histidine kinase [K11383; EC 2.7.13.3]
  AL1_03000: L-glutaminase [K01425; EC 3.5.1.2]
  AL1_01150: Outer membrane protein [K12340]
  AL1_04690: Outer membrane protein [K12340]
  AL1_05420: Outer membrane protein [K12340]
  AL1_11900: Outer membrane protein [K12340]
  AL1_24860: Outer membrane protein [K12340]
  AL1_02540: Periplasmic protein involved in polysaccharide export [K01991]
  AL1_02530: capsular exopolysaccharide family [K16692; EC 2.7.10.3]
  AL1_02810: Pectin methylesterase [K01051; EC 3.1.1.11]
  AL1_13890: Endoglucanase [K01179; EC 3.2.1.4]
  AL1_07290: RNA polymerase sigma factor, sigma-70 family/RNA polymerase sigma-70 factor, Bacteroides expansion family 1 [K23514]
  AL1_07900: RNA polymerase sigma factor, sigma-70 family/RNA polymerase sigma-70 factor, Bacteroides expansion family 1 [K23514]
  AL1_08630: RNA polymerase sigma factor, sigma-70 family/RNA polymerase sigma-70 factor, Bacteroides expansion family 1 [K23514]
  AL1_21330: RNA polymerase sigma factor, sigma-70 family/RNA polymerase sigma-70 factor, Bacteroides expansion family 1 [K23514]
  AL1_23880: RNA polymerase sigma factor, sigma-70 family/RNA polymerase sigma-70 factor, Bacteroides expansion family 1 [K23514]
  AL1_26080: RNA polymerase sigma factor, sigma-70 family/RNA polymerase sigma-70 factor, Bacteroides expansion family 1 [K23514]
  AL1_29590: RNA polymerase sigma factor, sigma-70 family [K23514]
  AL1_30370: DNA-directed RNA polymerase specialized sigma subunit, sigma24 homolog [K23514]
  AL1_32440: DNA-directed RNA polymerase specialized sigma subunit, sigma24 homolog [K23514]
  AL1_07280: Fe2+-dicitrate sensor, membrane component [K07165]
  AL1_07920: Fe2+-dicitrate sensor, membrane component [K07165]
  AL1_08640: Fe2+-dicitrate sensor, membrane component [K07165]
  AL1_11410: Fe2+-dicitrate sensor, membrane component [K07165]
  AL1_14820: Fe2+-dicitrate sensor, membrane component [K07165]
  AL1_16880: Fe2+-dicitrate sensor, membrane component [K07165]
  AL1_19450: Fe2+-dicitrate sensor, membrane component [K07165]
  AL1_21320: Fe2+-dicitrate sensor, membrane component [K07165]
  AL1_23590: Fe2+-dicitrate sensor, membrane component [K07165]
  AL1_23930: Fe2+-dicitrate sensor, membrane component [K07165]
  AL1_25130: Fe2+-dicitrate sensor, membrane component [K07165]
  AL1_26090: Fe2+-dicitrate sensor, membrane component [K07165]
  AL1_29100: Fe2+-dicitrate sensor, membrane component [K07165]
  AL1_29450: Fe2+-dicitrate sensor, membrane component [K07165]
  AL1_29580: Fe2+-dicitrate sensor, membrane component [K07165]
  AL1_30300: Fe2+-dicitrate sensor, membrane component [K07165]
  AL1_32250: Fe2+-dicitrate sensor, membrane component [K07165]
  AL1_32450: Fe2+-dicitrate sensor, membrane component [K07165]
